Organism: Spirodela polyrhiza
Source: MapMan bin assignment (PLAZA 5.0)

Clade-A (9):
Spipo0G0169300, Spipo11G0057300, Spipo12G0040200, Spipo1G0021300, Spipo1G0093600, Spipo23G0013100, Spipo3G0062400, Spipo5G0061500, Spipo6G0073800

Clade-B (10):
Spipo0G0010600, Spipo11G0013200, Spipo11G0029300, Spipo12G0039600, Spipo13G0035500, Spipo17G0018500, Spipo17G0042400, Spipo1G0032300, Spipo30G0004400, Spipo5G0015000

MapMan bin: RNA biosynthesis > transcriptional regulation > AHL transcription factor superfamily
Identifier: 15.5.8
Parent bin: RNA biosynthesis > transcriptional regulation
Child terms with annotated genes: RNA biosynthesis > transcriptional regulation > AHL transcription factor superfamily > clade-A transcription factor (AHL) (9); RNA biosynthesis > transcriptional regulation > AHL transcription factor superfamily > clade-B transcription factor (AHL) (10)
